HSPBP1: predicted functional interactions
Reactome functional interaction network. Organism: Homo sapiens.

- HSPBP1 has a predicted functional interaction (classifier score) with DNAJA1 (0.89), ERO1A (0.91), GAK (0.89), HSPA1A (0.89), HSPA1B (0.93), HSPA4 (0.89), HSPA8 (0.92), HSPA9 (0.89), RUVBL2 (0.95), ZPR1 (0.94).